RNA processing > organelle machinery > pre-mRNA splicing > mitochondrial RNA splicing > group-II intron splicing > splicing factor (WTF9)
Lotus japonicus, MapMan bin assignment (PLAZA 5.0)

Identifier: 16.11.4.2.1.7
Parent bin: RNA processing > organelle machinery > pre-mRNA splicing > mitochondrial RNA splicing > group-II intron splicing

Genes assigned to this bin (1):
- Lj6g0017652
